Carbohydrate-active enzymes of one genome, by CAZy family (locus or protein name [GenBank protein]).
Glycoside Hydrolases (GH) in 1 proteins; GlycosylTransferases (GT) in 4 proteins; Carbohydrate Esterases (CE) in 1 proteins

GHnc (1): J5252_02995 [QTG99368.1]
GT4 (1): J5252_00425 [QTG98936.1]
GT28 (1): J5252_01075 (MurG) [QTG99044.1]
GT119 (2): J5252_04640 (RodA) [QTG98378.1]; J5252_02930 [QTG99358.1]
CE4 (1): J5252_00125 [QTG98888.1]

The entry described above is Wolbachia pipientis wCin2USA1.